XMP biosynthesis via de novo pathway in Arcobacter acticola

Class: Purine metabolism. Proteins placed by automatic annotation (unreviewed entries).

Sub-pathway: XMP from IMP
Step 1 of 1: IMP dehydrogenase (EC 1.1.1.205). Genes: guaB (AACT_1794, A0A6M8EWK9)
  IMP + NAD(+) + H2O = XMP + NADH + H(+) [RHEA:11708]
